Organism: Francisella uliginis. Proteins placed by automatic annotation (unreviewed entries).

Sub-pathway: myo-inositol from D-glucose 6-phosphate
Step 2 of 2: inositol-phosphate phosphatase (EC 3.1.3.25). Genes: F7310_07375 (A0A1L4BTL0)
  a myo-inositol phosphate + H2O = myo-inositol + phosphate [RHEA:24056]

Pathway: myo-inositol biosynthesis (polyol metabolism) in Francisella uliginis.
